A KEGG organism pathway
Organism: Candidatus Andeanibacterium colombiense (Prokaryotes > Bacteria > Alphaproteobacteria > Andeanibacterium)
Projected from a reference pathway through KEGG orthologs, so not all of it need apply to this organism.

Reactions
* 5-Oxopentanoate <=> Glutarate. 5-Oxopentanoate + NAD+ + H2O <=> Glutarate + NADH + H+ (R02401, EC 1.2.1.20). Catalysed by succinate-semialdehyde dehydrogenase / glutarate-semialdehyde dehydrogenase: P0Y56_05675, P0Y56_08285, P0Y56_14830.
* Glutarate => Glutaryl-CoA. Glutarate + Succinyl-CoA <=> Glutaryl-CoA + Succinate (R13035, EC 2.8.3.-). Catalysed by glutaryl-CoA transferase: P0Y56_05510.
* Glutaryl-CoA => Crotonoyl-CoA. Glutaryl-CoA + Electron-transferring flavoprotein <=> Crotonoyl-CoA + Reduced electron-transferring flavoprotein + CO2 (R02488, EC 1.3.8.6). Catalysed by glutaryl-CoA dehydrogenase: P0Y56_05410.
* Crotonoyl-CoA => (S)-3-Hydroxybutanoyl-CoA. (S)-3-Hydroxybutanoyl-CoA <=> Crotonoyl-CoA + H2O (R03026, EC 4.2.1.17). Catalysed by enoyl-CoA hydratase: P0Y56_06805.
* Acetoacetyl-CoA => Acetyl-CoA. 2 Acetyl-CoA <=> CoA + Acetoacetyl-CoA (R00238, EC 2.3.1.9). Catalysed by acetyl-CoA C-acetyltransferase: P0Y56_01130.
* L-Lysine <=> D-Lysine (R00460, EC 5.1.1.10). Catalysed by amino-acid racemase: P0Y56_04835.
* [Dihydrolipoyllysine-residue succinyltransferase] S-glutaryldihydrolipoyllysine => Glutaryl-CoA. Glutaryl-CoA + Enzyme N6-(dihydrolipoyl)lysine <=> CoA + [Dihydrolipoyllysine-residue succinyltransferase] S-glutaryldihydrolipoyllysine (R02571, EC 2.3.1.61). Catalysed by 2-oxoglutarate dehydrogenase E2 component (dihydrolipoamide succinyltransferase): odhB (P0Y56_03645).
* Enzyme N6-(dihydrolipoyl)lysine => Enzyme N6-(lipoyl)lysine. Enzyme N6-(dihydrolipoyl)lysine + NAD+ <=> Enzyme N6-(lipoyl)lysine + NADH + H+ (R07618, EC 1.8.1.4). Catalysed by dihydrolipoyl dehydrogenase: lpdA (P0Y56_01610), lpdA (P0Y56_03650).
* (S)-5-Amino-3-oxohexanoic acid => Acetoacetate + L-3-Aminobutyryl-CoA. (S)-5-Amino-3-oxohexanoic acid + Acetyl-CoA <=> L-3-Aminobutyryl-CoA + Acetoacetate (R10564, EC 2.3.1.247). Catalysed by 3-keto-5-aminohexanoate cleavage enzyme: P0Y56_15370.
* 4-Trimethylammoniobutanal => 4-Trimethylammoniobutanoate. 4-Trimethylammoniobutanal + NAD+ + H2O <=> 4-Trimethylammoniobutanoate + NADH + H+ (R03283, EC 1.2.1.3). Catalysed by aldehyde dehydrogenase (NAD+): P0Y56_05795, P0Y56_13040, P0Y56_13905, P0Y56_15920, P0Y56_16330.

This pathway is Lysine degradation - Candidatus Andeanibacterium colombiense.
KEGG pathway acob00310
Class: Metabolism > Amino acid metabolism
